Organism: Tripterygium wilfordii
Source: MapMan bin assignment (PLAZA 5.0)

Genes assigned to this bin (87):
TWI09G0347, TWI09G0512, TWI09G0885, TWI12G0131, TWI12G0382, TWI12G0593, TWI14G0221, TWI14G0318, TWI14G1352, TWI14G1422, TWI15G0007, TWI15G0376, TWI15G0466, TWI15G0586, TWI15G0726, TWI18G0368, TWI23G0237, TWI23G0369, TWI23G0878, TWI23G1152, TWI31G0457, TWI31G0670, TWI31G0919, TWI31G1218, TWI31G1493,
TWI32G0210, TWI32G0416, TWI32G0921, TWI32G0943, TWI32G0976, TWI32G1247, TWI32G1330, TWI34G0108, TWI34G0535, TWI34G0964, TWI34G1457, TWI34G1865, TWI34G1981, TWI36G0083, TWI38G0122, TWI38G1401, TWI38G1874, TWI38G1925, TWI39G0498, TWI39G0815, TWI39G1105, TWI53G0162, TWI53G0223, TWI53G0391, TWI53G0563,
TWI53G0587, TWI53G1062, TWI53G1530, TWI53G1756, TWI56G0228, TWI56G0951, TWI59G0524, TWI59G0542, TWI59G0594, TWI59G1026, TWI59G1056, TWI60G0614, TWI60G0991, TWI60G1071, TWI60G1176, TWI60G1195, TWI60G1360, TWI63G0013, TWI63G0614, TWI63G1653, TWI73G0178, TWI73G1071, TWI74G0181, TWI74G0290, TWI74G0543,
TWI74G0637, TWI74G0997, TWI75G0203, TWI75G0270, TWI75G0815, TWI75G1487, TWI75G1820, TWI77G0395, TWI77G0892, TWI79G0076, TWI79G0402, TWI79G1204

MapMan bin: Solute transport > carrier-mediated transport > solute transporter (MTCC)
Identifier: 24.2.13
Parent bin: Solute transport > carrier-mediated transport
